Heme biosynthesis in Paludibacterium paludis BCRC 80514

Genome GCF_018802605.1 (Betaproteobacteria); 13 of 14 orthologous groups present.

- GlnS, Glutamyl-tRNA synthetase (COG0008; EC 6.1.1.17): JNO50_RS04905 (WP_189532535.1, 295 aa), JNO50_RS05305 (WP_189532545.1, 463 aa), JNO50_RS06750 (WP_189531003.1, 561 aa)
- HemA, Glutamyl-tRNA reductase (COG0373; EC 1.2.1.70): JNO50_RS00415 (WP_189532682.1, 416 aa)
- HemL, Glutamate-1-semialdehyde aminotransferase (COG0001; EC 5.4.3.8): JNO50_RS00595 (WP_189532761.1, 425 aa), JNO50_RS03065 (WP_215796471.1, 1009 aa), JNO50_RS07540 (WP_189535941.1, 452 aa), JNO50_RS07755 (WP_189535865.1, 416 aa)
- HemB, Delta-aminolevulinic acid dehydratase (porphobilinogen synthase) (COG0113; EC 4.2.1.24): JNO50_RS04465 (WP_189535107.1, 338 aa)
- HemC, Porphobilinogen deaminase (COG0181; EC 2.5.1.61): JNO50_RS18765 (WP_189531812.1, 308 aa)
- HemD, Uroporphyrinogen-III synthase (COG1587; EC 4.2.1.75): JNO50_RS18770 (WP_189531811.1, 246 aa)
- HemE, Uroporphyrinogen-III decarboxylase (COG0407; EC 4.1.1.37): JNO50_RS16145 (WP_189529859.1, 353 aa)
- HemF, Coproporphyrinogen III oxidase, oxygen-dependent (COG0408; EC 1.3.3.3): JNO50_RS02070 (WP_189533939.1, 302 aa)
- HemN, Coproporphyrinogen III oxidase, SAM-dependent (COG0635; EC 1.3.98.3): JNO50_RS03290 (WP_189533348.1, 396 aa), JNO50_RS03960 (WP_189536491.1, 468 aa)
- HemY, Protoporphyrinogen IX oxidase (COG1232; EC 1.3.3.4): JNO50_RS04480 (WP_189535113.1, 438 aa), JNO50_RS11920 (WP_189534105.1, 625 aa)
- HemJ, Protoporphyrinogen oxidase HemJ (COG1981; EC 1.3.99.-): JNO50_RS00605 (WP_189532765.1, 138 aa)
- HemH, Protoheme ferro-lyase (ferrochelatase) (COG0276; EC 4.99.1.1): JNO50_RS09830 (WP_189535348.1, 362 aa)
- CysG2, Siroheme synthase (precorrin-2 oxidase/ferrochelatase domain) (COG1648; EC 1.3.1.76): JNO50_RS02300 (WP_189533854.1, 473 aa)
Not found in this genome: FldA (COG0716)
